Pyrimidine catabolism in Bacteroides stercoris ERR1204039
Subsystem of AGORA2 Bacteroides stercoris ERR1204039, a genome-scale metabolic model of Bacteroides stercoris ERR1204039, version 2.01. It holds 9 reactions and 7 genes.

1. DCMP Deaminase, EC 3.5.4.12
   dCMP + H2O + H+ <-> dUMP + Ammonium  (cytosol)
   Genes: ERR1204039.contigs.RAST.CDS.2770

2. 5-Nucleotidase (dUMP), EC 3.1.3.5, 3.1.3.89
   dUMP + H2O -> Deoxyuridine + phosphate  (cytosol)
   Genes: (ERR1204039.contigs.RAST.CDS.148 or ERR1204039.contigs.RAST.CDS.193 or ERR1204039.contigs.RAST.CDS.192) or ERR1204039.contigs.RAST.CDS.313

3. DUTP Diphosphatase, EC 3.6.1.-, 3.6.1.23, 3.6.1.9
   dUTP + H2O -> dUMP + H+ + Diphosphate  (cytosol)
   Genes: ERR1204039.contigs.RAST.CDS.3266

4. 5-Nucleotidase (UMP), EC 3.1.3.5
   H2O + UMP -> phosphate + Uridine  (cytosol)
   Genes: ERR1204039.contigs.RAST.CDS.192 or ERR1204039.contigs.RAST.CDS.193 or ERR1204039.contigs.RAST.CDS.148

5. 5-Nucleotidase (dCMP), EC 3.1.3.5, 3.1.3.89
   dCMP + H2O -> Deoxycytidine + phosphate  (cytosol)
   Genes: ERR1204039.contigs.RAST.CDS.193 or ERR1204039.contigs.RAST.CDS.192 or ERR1204039.contigs.RAST.CDS.148

6. Deoxycytidine Deaminase, EC 3.5.4.5
   Deoxycytidine + H2O + H+ -> Deoxyuridine + Ammonium  (cytosol)
   Genes: ERR1204039.contigs.RAST.CDS.2064

7. 5-Nucleotidase (CMP), EC 3.1.3.5, 3.1.3.91
   CMP + H2O -> Cytidine + phosphate  (cytosol)
   Genes: ERR1204039.contigs.RAST.CDS.192 or ERR1204039.contigs.RAST.CDS.193 or ERR1204039.contigs.RAST.CDS.148

8. Cytidine Deaminase, EC 3.5.4.5
   Cytidine + H2O + H+ -> Ammonium + Uridine  (cytosol)
   Genes: ERR1204039.contigs.RAST.CDS.2064

9. 5-Nucleotidase (dTMP), EC 3.1.3.35, 3.1.3.5, 3.1.3.89
   dTMP + H2O -> phosphate + Thymidine  (cytosol)
   Genes: ERR1204039.contigs.RAST.CDS.193 or ERR1204039.contigs.RAST.CDS.192 or ERR1204039.contigs.RAST.CDS.148